Phenylalanine, tyrosine and tryptophan biosynthesis - Campylobacter peloridis
KEGG pathway cpel00400
Organism: Campylobacter peloridis (Prokaryotes > Bacteria > Campylobacterota > Campylobacter)
Projected from a reference pathway through KEGG orthologs, so not all of it need apply to this organism.
Class: Metabolism > Amino acid metabolism

Shikimate pathway, phosphoenolpyruvate + erythrose-4P => chorismate (module M00022, complete in this genome)
1) Phosphoenolpyruvate + D-Erythrose 4-phosphate => 2-Dehydro-3-deoxy-D-arabino-heptonate 7-phosphate. Phosphoenolpyruvate + D-Erythrose 4-phosphate + H2O <=> 2-Dehydro-3-deoxy-D-arabino-heptonate 7-phosphate + Orthophosphate (R01826, EC 2.5.1.54). Catalysed by 3-deoxy-7-phosphoheptulonate synthase: aroG (CPEL_1093).
2) 2-Dehydro-3-deoxy-D-arabino-heptonate 7-phosphate => 3-Dehydroquinate. 2-Dehydro-3-deoxy-D-arabino-heptonate 7-phosphate <=> 3-Dehydroquinate + Orthophosphate (R03083, EC 4.2.3.4). Catalysed by 3-dehydroquinate synthase: aroB (CPEL_0765).
3) 3-Dehydroquinate <=> 3-Dehydroshikimate. 3-Dehydroquinate <=> 3-Dehydroshikimate + H2O (R03084, EC 4.2.1.10). Catalysed by 3-dehydroquinate dehydratase II: aroD (CPEL_0233).
4) 3-Dehydroshikimate <=> Shikimate. Shikimate + NADP+ <=> 3-Dehydroshikimate + NADPH + H+ (R02413, EC 1.1.1.25). Catalysed by shikimate dehydrogenase: aroE (CPEL_0594).
5) Shikimate => Shikimate 3-phosphate. ATP + Shikimate <=> ADP + Shikimate 3-phosphate (R02412, EC 2.7.1.71). Catalysed by shikimate kinase: aroK (CPEL_0489).
6) Shikimate 3-phosphate <=> 5-O-(1-Carboxyvinyl)-3-phosphoshikimate. Phosphoenolpyruvate + Shikimate 3-phosphate <=> Orthophosphate + 5-O-(1-Carboxyvinyl)-3-phosphoshikimate (R03460, EC 2.5.1.19). Catalysed by 3-phosphoshikimate 1-carboxyvinyltransferase: aroA (CPEL_1307).
7) 5-O-(1-Carboxyvinyl)-3-phosphoshikimate => Chorismate. 5-O-(1-Carboxyvinyl)-3-phosphoshikimate <=> Chorismate + Orthophosphate (R01714, EC 4.2.3.5). Catalysed by chorismate synthase: aroC (CPEL_1592).

Tyrosine biosynthesis, chorismate => HPP => tyrosine (module M00025, partly present)
1) Chorismate <=> Prephenate (R01715, EC 5.4.99.5). Catalysed by chorismate mutase / prephenate dehydratase: pheA (CPEL_1463).
2) Prephenate <=> 3-(4-Hydroxyphenyl)pyruvate. Prephenate + NAD+ <=> 3-(4-Hydroxyphenyl)pyruvate + CO2 + NADH + H+ (R01728, EC 1.3.1.12). Catalysed by prephenate dehydrogenase: tyrA (CPEL_0218).
3) 3-(4-Hydroxyphenyl)pyruvate <=> L-Tyrosine. L-Tyrosine + 2-Oxoglutarate <=> 3-(4-Hydroxyphenyl)pyruvate + L-Glutamate (R00734, EC 2.6.1.1, 2.6.1.9). Catalysed by aspartate aminotransferase: aspB (CPEL_0538); histidinol-phosphate aminotransferase: hisC (CPEL_1462).

Further reactions
- 1-(2-Carboxyphenylamino)-1-deoxy-D-ribulose 5-phosphate <=> Indoleglycerol phosphate. 1-(2-Carboxyphenylamino)-1-deoxy-D-ribulose 5-phosphate <=> Indoleglycerol phosphate + CO2 + H2O (R03508, EC 4.1.1.48). Catalysed by indole-3-glycerol phosphate synthase: CPEL_1026.
- Indoleglycerol phosphate <=> L-Tryptophan. L-Serine + Indoleglycerol phosphate <=> L-Tryptophan + D-Glyceraldehyde 3-phosphate + H2O (R02722, EC 4.2.1.20). Catalysed by tryptophan synthase beta chain: trpB (CPEL_1447).
- Prephenate => Phenylpyruvate. Prephenate <=> Phenylpyruvate + H2O + CO2 (R01373, EC 4.2.1.51). Catalysed by chorismate mutase / prephenate dehydratase: pheA.
- Phenylpyruvate <=> L-Phenylalanine. L-Phenylalanine + 2-Oxoglutarate <=> Phenylpyruvate + L-Glutamate (R00694, EC 2.6.1.1, 2.6.1.9). Catalysed by aspartate aminotransferase: aspB; histidinol-phosphate aminotransferase: hisC.
- L-Arogenate => L-Phenylalanine. L-Arogenate <=> L-Phenylalanine + H2O + CO2 (R00691, EC 4.2.1.51). Catalysed by chorismate mutase / prephenate dehydratase: pheA.
- Indoleglycerol phosphate <=> Indole. Indoleglycerol phosphate <=> Indole + D-Glyceraldehyde 3-phosphate (R02340, EC 4.2.1.20). Catalysed by tryptophan synthase beta chain: trpB.
- Indole => L-Tryptophan. L-Serine + Indole <=> L-Tryptophan + H2O (R00674, EC 4.2.1.20). Catalysed by tryptophan synthase beta chain: trpB.

Modules complete in this genome
- Shikimate pathway, phosphoenolpyruvate + erythrose-4P => chorismate (M00022)
